Organism: Setaria viridis
Source: MapMan bin assignment (PLAZA 5.0)

Complex (11):
- LOC117843566 (protein transport protein SEC31 homolog B)
- LOC117847467 (protein transport protein SEC24 C)
- LOC117837413 (protein transport protein SEC23 G)
- LOC117833233 (protein transport protein SEC23 E)
- LOC117852136 (protein transport protein SEC23 C)
- LOC117844879 (protein transport protein SEC13 homolog A)
- LOC117843531 (protein transport protein SEC13 homolog B)
- LOC117855992 (protein transport protein SEC13 homolog A)
- LOC117833115 (protein transport protein SEC24 C)
- LOC117860897 (protein transport protein SEC23 C)
- LOC117863693 (protein transport protein SEC24 A)

Recruiting (7):
LOC117857926 LOC117857807 LOC117851398 LOC117849141 LOC117833568 LOC117833932 LOC117850679

MapMan bin: Vesicle trafficking > ER export trafficking > Coat protein II (COPII) coatomer machinery
Identifier: 22.1.1
Parent bin: Vesicle trafficking > ER export trafficking
Child terms with annotated genes: Vesicle trafficking > ER export trafficking > Coat protein II (COPII) coatomer machinery > coat protein complex (11); Vesicle trafficking > ER export trafficking > Coat protein II (COPII) coatomer machinery > coat protein recruiting (7)
